Cell wall organisation > callose > regulatory beta-1,3 glucanase (BG_ppap)
Brassica oleracea, MapMan bin assignment (PLAZA 5.0)

Identifier: 21.7.3
Parent bin: Cell wall organisation > callose

Genes assigned to this bin (2):
- BolC5t31967H
- BolC6t37233H
